EMBL GEMs Gemmobacter aquatilis DSM 3857, a genome-scale metabolic model of Gemmobacter aquatilis DSM 3857: subsystems with one or two reactions
The model file names no subsystems; reactions are grouped by the subsystem or pathway that their identifiers have in BiGG, VMH, KEGG or MetaCyc, so a group may be only a fragment of its pathway.

Ubiquinone and other terpenoid-quinone biosynthesis
- 2-Oxoglutarate + H+ + Isochorismate -> 2-Succinyl-6-hydroxy-2,4-cyclohexadiene-1-carboxylate + CO2 + Pyruvate in the cytosol. 2 succinyl 6 hydroxy 2 4 cyclohexadiene 1 carboxylate synthase (EC 2.2.1.9, 2.5.1.64, 4.1.1.71), no gene assigned.

Benzoate degradation
- CoA + 3-Oxoadipyl-CoA -> Acetyl-CoA + Succinyl-CoA in the cytosol. 3-oxoadipyl-CoA thiolase (EC 2.3.1.174), encoded by WP_091295999.1 or WP_091302921.1 or WP_091303399.1.

Urea cycle and metabolism of amino groups
- 4-Aminobutanal + H2O + NADP+ -> 4-Aminobutanoate + 2 H+ + NADPH in the cytosol. 4-Aminobutyraldehyde:NAD+ oxidoreductase (EC 1.2.1.3), encoded by WP_091297881.1.

Propanoate metabolism
- ATP + CoA + Propionate (n-C3:0) -> AMP + Propanoyl-CoA + Diphosphate in the cytosol. Acetyl-CoA synthase (propionate) (EC 6.2.1.17), encoded by WP_091301637.1.

Alternate Carbon, Butanediol Metabolism
- CoA + NAD+ + R Acetoin -> Acetaldehyde + Acetyl-CoA + H+ + NADH in the cytosol. Acetoin dehydrogenase, encoded by WP_091296204.1 and WP_091303414.1 and WP_091303416.1 and WP_091303417.1.

Nucleotides
- DAMP + DATP <-> 2 DADP in the cytosol. Adenylate kinase (d form), encoded by WP_091302613.1.

Coenzymes and prosthetic groups
- 5-amino-1-(5-phospho-D-ribosyl)imidazole + H2O -> 4-Amino-5-hydroxymethyl-2-methylpyrimidine + Glycolaldehyde + 0.5 O2 + Phosphate in the cytosol. 4 amino 5 hydroxymethyl 2 methylpyrimidine synthetase, encoded by WP_091295190.1.

Purine metabolism (De novo)
- 5-amino-1-(5-phospho-D-ribosyl)imidazole + ATP + CO2 + H2O -> 5-amino-1-(5-phospho-D-ribosyl)imidazole-4-carboxylate + ADP + 2 H+ + Phosphate in the cytosol. Phosphoribosylaminoimidazole carboxylase  ATP dependent, encoded by WP_091302086.1 and WP_091302088.1.

IMP Biosynthesis
- 5-amino-1-(5-phospho-D-ribosyl)imidazole + CO2 <-> 5-amino-1-(5-phospho-D-ribosyl)imidazole-4-carboxylate + H+ in the cytosol. Phosphoribosylaminoimidazole carboxylase (EC 4.1.1.21), encoded by WP_091302086.1 and WP_091302088.1.

Stickland Reaction
- 2-Oxoglutarate + D-Alanine <-> D-Glutamate + Pyruvate in the cytosol. D-alanine transaminase (EC 2.6.1.21), encoded by WP_091302950.1.

1 2 Propanediol Catabolism
- H+ + NADH + Propanal <-> NAD+ + 1-Propanol in the cytosol. Alcohol dehydrogenase Propanal (EC 1.1.1.202), encoded by WP_091299526.1.
- CoA + NAD+ + Propanal <-> H+ + NADH + Propanoyl-CoA in the cytosol. Methylmalonate-semialdehyde dehydrogenase (propanol) (EC 1.2.1.87), encoded by WP_091297688.1.

Redox Metabolism
- Hydrogen peroxide + Methanol -> Formaldehyde + 2 H2O in the cytosol. Peroxidase (multiple substrates) (EC 1.11.1.7), encoded by WP_091303379.1.
- Formaldehyde + H2O + NAD+ -> Formate + 2 H+ + NADH in the cytosol. Aldehyde dehydrogenase  formaldehyde  NAD (EC 1.2.1.46), encoded by WP_091297878.1.

Tryptophan metabolism
- H2O + NAD+ + Indole 3 acetaldehyde -> 2 H+ + NADH + Indole 3 acetate in the cytosol. Aldehyde dehydrogenase (indole-3-acetaldehyde, NAD) (EC 1.2.1.3), encoded by WP_091299534.1.
- 2-Oxoglutarate + L-Tryptophan <-> L-Glutamate + Indolepyruvate in the cytosol. Tryptophan transaminase (EC 2.6.1.27), encoded by WP_091296299.1 or WP_091298516.1 or WP_091301108.1 or WP_091302454.1.

Purine metabolism
- Allantoin [extracellular space] + H+ [extracellular space] <-> Allantoin [cytosol] + H+ [cytosol]. Allantoin transport in via proton symport, encoded by WP_091300770.1.
- Guanosine + H2O -> Guanine + D-Ribose in the cytosol. Gnnuc (EC 3.2.2.8), encoded by WP_091297360.1.

ATP-driven transport
- ATP [cytosol] + H2O [cytosol] + L-Arginine [extracellular space] -> ADP [cytosol] + L-Arginine [cytosol] + H+ [cytosol] + Phosphate [cytosol]. L-arginine transport via ABC system (EC 3.6.3.21), encoded by WP_091300036.1 and WP_091300045.1 and WP_091303324.1 and WP_091303325.1.
- ATP [cytosol] + H2O [cytosol] + L-Lysine [extracellular space] -> ADP [cytosol] + H+ [cytosol] + L-Lysine [cytosol] + Phosphate [cytosol]. L-lysine transport via ABC system (EC 3.6.3.21), encoded by WP_091300036.1 and WP_091300045.1 and WP_091303324.1 and WP_091303325.1.

Glycine, serine and threonine metabolism
- Betaine aldehyde + H2O + NAD+ -> Glycine betaine + 2 H+ + NADH in the cytosol. Betaine-aldehyde dehydrogenase (EC 1.2.1.8), encoded by WP_091300317.1 or WP_091300385.1.
- Glycine + H+ + Lipoylprotein -> CO2 + S Aminomethyldihydrolipoylprotein in the cytosol. Glycine-cleavage complex (EC 1.4.4.2), encoded by WP_091301906.1.

Alternate Carbon and Nitrogen source, Amines and Polyamines Metabolism
- Betaine aldehyde + H2O + NADP+ -> Glycine betaine + 2 H+ + NADPH in the cytosol. Betaine-aldehyde dehydrogenase (EC 1.2.1.8), encoded by WP_091300317.1 or WP_091300385.1.
- H2O + Choline sulfate -> Choline + H+ + Sulfate in the cytosol. CHOLINE-SULFATASE-RXN (EC 3.1.6.6), encoded by WP_091302037.1.

Other Amino Acid Metabolism
- Choline + NAD+ -> Betaine aldehyde + H+ + NADH in the cytosol. Choline dehydrogenase (EC 1.1.1.1), encoded by WP_091300320.1 or WP_091301970.1.
- D-Alanine + H2O + O2 -> Hydrogen peroxide + Ammonium + Pyruvate in the cytosol. D amino acid oxidase (EC 1.4.3.3), encoded by WP_091301285.1.

Transport, ABC system
- ATP [cytosol] + H2O [cytosol] + Choline sulfate [periplasm] -> ADP [cytosol] + H+ [cytosol] + Phosphate [cytosol] + Choline sulfate [cytosol]. Choline sulfate ABC transporter, encoded by WP_091297216.1 and WP_091302036.1.
- ATP [cytosol] + H2O [cytosol] + Urea [periplasm] -> ADP [cytosol] + H+ [cytosol] + Phosphate [cytosol] + Urea [cytosol]. Urea transport via ABC system (periplasm), encoded by WP_091297404.1 and WP_091303591.1 and WP_091303593.1 and WP_091303594.1 and WP_091303595.1.

Secondary transporters
- 2-Dehydro-3-deoxy-D-gluconate [extracellular space] + H+ [extracellular space] <-> 2-Dehydro-3-deoxy-D-gluconate [cytosol] + H+ [cytosol]. 2-dehydro-3-deoxy-D-gluconate transport via proton symport, reversible, no gene assigned.
- H+ [extracellular space] + D-Sorbitol [extracellular space] -> H+ [cytosol] + D-Sorbitol [cytosol]. D sorbitol transport in via proton symport, no gene assigned.

Folate biosynthesis
- Dihydroneopterin -> Glycolaldehyde + 2 Amino 4 hydroxy 6 hydroxymethyl 7 8 dihydropteridine in the cytosol. Dihydroneopterin aldolase, no gene assigned.
- 4-Aminobenzoate + 2 Amino 4 hydroxy 6 hydroxymethyl 7 8 dihydropteridine -> Dihydropteroate + H2O in the cytosol. Dihydropteroate synthase, encoded by WP_091298740.1.

Riboflavin metabolism
- GTP + 3 H2O -> Formate + 2 H+ + Diphosphate + 2 5 Diamino 6 hydroxy 4 5 phosphoribosylamino pyrimidine in the cytosol. GTP cyclohydrolase II, encoded by WP_091298878.1 or WP_091302258.1 or WP_091303394.1.
- H+ + H2O + 2 5 Diamino 6 hydroxy 4 5 phosphoribosylamino pyrimidine -> 5-Amino-6-(5'-phosphoribosylamino)uracil + Ammonium in the cytosol. Diaminohydroxyphosphoribosylaminopyrimidine deaminase, encoded by WP_091299919.1.

Methane metabolism
- Formate + NAD+ -> CO2 + NADH in the cytosol. Formate dehydrogenase (EC 1.2.1.2), encoded by WP_091303068.1 and WP_091303072.1 and WP_091303074.1 and WP_091303076.1.

Photosynthesis
- H+ + NADP+ + 2 Reduced ferredoxin <-> NADPH + 2 Oxidized ferredoxin in the cytosol. Ferredoxin---NADP+ reductase (EC 1.18.1.2), no gene assigned.
- H+ + NADPH + 0.5 O2 -> H2O + NADP+ in the cytosol. Mehler reaction (EC 1.6.3.2), encoded by WP_091300881.1.

Glycolysis
- FAD [cytosol] + D-Gluconate [periplasm] <-> FADH2 [cytosol] + 2-Dehydro-D-gluconate [periplasm]. GADktpp (EC 1.1.99.3), encoded by WP_091295152.1 and WP_091303411.1.

Putative Transporters
- D-Galactarate [extracellular space] + H+ [extracellular space] <-> D-Galactarate [cytosol] + H+ [cytosol]. D-galactarte transport via proton symport, reversible, no gene assigned.

One carbon pool by folate
- 5,6,7,8-Tetrahydrofolate + S Aminomethyldihydrolipoylprotein -> 5,10-Methylenetetrahydrofolate + Ammonium + Dihydrolipolprotein in the cytosol. Glycine cleavage complex (EC 2.1.2.10), encoded by WP_091297788.1 or WP_091300710.1 or WP_091300712.1 or (WP_091300632.1 and WP_091301908.1).

Galactose metabolism
- H2O + Tryptophanyl-beta-D-glucuronide -> D-Glucuronate + H+ + L-Tryptophan in the cytosol. Beta-glucuronidase (tryptophanyl), no gene assigned.
- L-Tryptophan + UDP-D-glucuronate <-> UDP + Tryptophanyl-beta-D-glucuronide in the cytosol. Glucuronosyltransferase (tryptophanyl), no gene assigned.

Glyoxylate Metabolism
- Glyoxylate + H+ + NADH -> Glycolate + NAD+ in the cytosol. Glycolate dehydrogenase (NAD) (EC 1.1.1.79), encoded by WP_091301955.1 or WP_091303281.1.
- Glyoxylate + H+ + NADPH -> Glycolate + NADP+ in the cytosol. Glycolate dehydrogenase (NADP) (EC 1.1.1.79), encoded by WP_091301955.1 or WP_091303281.1.

Calvin cycle/Pentose phosphate pathway
- (R)-S-Lactoylglutathione <-> Reduced glutathione + Methylglyoxal in the cytosol. Glyoxalase I; Ni-dependent (EC 4.4.1.5), no gene assigned.

Glutathione metabolism
- 2 Reduced glutathione + Hydrogen peroxide -> Oxidized glutathione + 2 H2O in the cytosol. Glutathione peridoxase (EC 1.11.1.9), encoded by WP_091300130.1.

Terpenoid backbone biosynthesis
- Hydroxymethylglutaryl CoA -> Acetoacetate + Acetyl-CoA in the cytosol. Hydroxymethylglutaryl-CoA lyase (EC 4.1.3.4), encoded by WP_091301257.1.

Glycine, serine, alanine, and threonine metabolism
- L-Homoserine + NAD+ <-> L-Aspartate 4-semialdehyde + H+ + NADH in the cytosol. HSDx (EC 1.1.1.3), encoded by WP_091299330.1.
- L-Threonine -> Acetaldehyde + Glycine in the cytosol. Threonine aldolase (EC 4.1.2.5), encoded by WP_091302108.1.

Fatty acid elongation
- Acetyl-CoA + 20 H+ + 7 Malonyl-CoA + 14 NADPH -> 7 CO2 + 8 CoA + 6 H2O + Hexadecanoate (n-C16:0) + 14 NADP+ in the cytosol. B-ketoacyl synthetase (palmitate, n-C16:0) (EC 2.3.1.85), encoded by WP_091297589.1 and WP_091303617.1.

Channel-type facilitator
- Potassium [cytosol] + H+ [extracellular space] -> H+ [cytosol] + Potassium [extracellular space]. Potassium transport out via proton antiport, encoded by WP_091302005.1 or WP_091302008.1 or WP_091302012.1 or WP_091302014.1 or WP_091302214.1.

Starch and sucrose metabolism
- H2O + Maltose -> 2 D-Glucose in the cytosol. Alpha glucosidase (EC 3.2.1.20), encoded by WP_091296635.1 or WP_091300980.1.

Inositol Metabolism
- CoA + Malonate semialdehyde + NAD+ -> Acetyl-CoA + CO2 + NADH in the cytosol. Methylmalonate-semialdehyde dehydrogenase (malonic semialdehyde) (EC 1.2.1.27), encoded by WP_091297688.1.

Other
- H+ + Ammonia <-> Ammonium in the cytosol. Ammomnium proton dissociation, spontaneous (no gene).

Biomass and maintenance functions
- ATP + H2O -> ADP + H+ + Phosphate in the cytosol. Nucleoside-triphosphatase (ATP) (EC 3.6.4.9), encoded by WP_091296555.1 or WP_091299625.1 or WP_091301771.1.
- ATP + H2O -> ADP + H+ + Phosphate in the cytosol. ATP maintenance requirement (EC 3.6.1.15, 3.6.1.3, 3.6.1.5), spontaneous (no gene).

ORN transport
- ATP [cytosol] + H2O [cytosol] + Ornithine [extracellular space] -> ADP [cytosol] + H+ [cytosol] + Ornithine [cytosol] + Phosphate [cytosol]. Ornithine transport via ABC system (EC 3.6.3.21), encoded by WP_091300036.1 and WP_091300045.1 and WP_091303324.1 and WP_091303325.1.

Photorespiration/Glyoxylate Degredation
- H+ + Oxalate -> CO2 + Formate in the cytosol. Oxalate decarboxylase (EC 4.1.1.2), encoded by WP_091303285.1.

Respiration
- ATP + Diphosphate -> ADP + Inorganic triphosphate in the cytosol. Polyphosphate kinase, encoded by WP_091301101.1 or WP_091303363.1.
- ATP + Phosphate -> ADP + Diphosphate in the cytosol. Polyphosphate kinase, encoded by WP_091301101.1.

Vitamin B6 metabolism
- O2 + Pyridoxine -> Hydrogen peroxide + Pyridoxal in the cytosol. Pyridoxine oxidase (EC 1.4.3.5), encoded by WP_091298504.1.

Pyridoxine Metabolism
- 2 Hydrogen peroxide + Pyridoxamine -> 2 H2O + Ammonium + 0.5 O2 + Pyridoxal in the cytosol. Pyridoxal oxidase (EC 1.4.3.5), encoded by WP_091298504.1.

Pentose and glucuronate interconversions
- ATP + D-Ribulose -> ADP + H+ + D-Ribulose 5-phosphate in the cytosol. RBK Dr (EC 2.7.1.16, 2.7.1.47), encoded by WP_091295202.1.

PEP-dependent transporter
- Phosphoenolpyruvate [cytosol] + D-Sorbitol [extracellular space] -> Pyruvate [cytosol] + D-Sorbitol 6-phosphate [cytosol]. D-sorbitol transport via PEP:Pyr PTS, no gene assigned.

Alanine, aspartate and glutamate metabolism
- Pyruvate + L-Serine <-> L-Alanine + Hydroxypyruvate in the cytosol. Serine-pyruvate aminotransferase (EC 2.6.1.51), encoded by WP_091301321.1.

Oxidoreduction of electron transfer metabolites
- H+ + NADPH + Succinyl-CoA <-> CoA + NADP+ + Succinic semialdehyde in the cytosol. Succinyl-coA reductase (NADPH) (EC 1.2.1.76), encoded by WP_091302694.1.

SUCC transport
- ATP [cytosol] + H2O [cytosol] + Succinate [extracellular space] -> ADP [cytosol] + H+ [cytosol] + Phosphate [cytosol] + Succinate [cytosol]. Succinate transport via ABC system, encoded by WP_091295135.1.

Energy Metabolism
- FADH2 + Ubiquinone -> FAD + Ubiquinol in the cytosol. Succinate dehydrogenase cytochrome b, encoded by WP_091301342.1.

Cofactor and Prosthetic Group Metabolism
- Hydrogen peroxide + Reduced thioredoxin -> 2 H2O + Oxidized thioredoxin in the cytosol. Hydrogen peroxide reductase (thioredoxin) (EC 1.11.1.16), encoded by (WP_091297732.1 and WP_091302271.1) or (WP_091297732.1 and WP_091302320.1).

Pyrimidine metabolism
- DUMP + H+ + 5,10-Methylenetetrahydrofolate + NADPH -> DTMP + NADP+ + 5,6,7,8-Tetrahydrofolate in the cytosol. Thymidylate synthase (FAD dependent) (EC 2.1.1.148), encoded by WP_091300011.1.

UREA CYCLE
- 2 H+ + H2O + Urea -> CO2 + 2 Ammonium in the cytosol. Urease (EC 3.5.1.5), encoded by WP_091295724.1 and WP_091295727.1 and WP_091295731.1.